One subsystem of phaeogem Pleurocladia lacustris, a genome-scale metabolic model of Pleurocladia lacustris: 6 reactions and 19 genes.

- 2 NADP+ + CoA + (R)-mevalonate ⇌ 2 H+ + 2 NADPH + (S)-3-hydroxy-3-methylglutaryl-CoA in the cytosol. (R)-Mevalonate:NADP+ oxidoreductase (CoA acylating), encoded by (P_lacustris_contig1212_1601_1) or (P_lacustris_contig224_6655_1) or (P_lacustris_contig208_6056_1) or (P_lacustris_contig43_10419_1).
- acetoacetyl-CoA + H2O + acetyl-CoA ⇌ H+ + CoA + (S)-3-hydroxy-3-methylglutaryl-CoA in the cytosol. (S)-3-Hydroxy-3-methylglutaryl-CoA acetoacetyl-CoA-lyase, encoded by (P_lacustris_contig1597_3851_1) or (P_lacustris_contig108_675_1) or (P_lacustris_contig1578_3768_1) or (P_lacustris_contig1597_3851_1 and P_lacustris_contig1578_3768_1) or (P_lacustris_contig631_12874_1).
- 2 acetyl-CoA ⇌ acetoacetyl-CoA + CoA in the cytosol. Acetyl-CoA:acetyl-CoA C-acetyltransferase, encoded by (P_lacustris_contig1882_5181_1) or (P_lacustris_contig461_10835_1) or (P_lacustris_contig118_1358_1) or (P_lacustris_contig79_14474_1) or (P_lacustris_contig839_14925_1) or (P_lacustris_contig896_15425_1).
- (R)-mevalonate + ATP ⇌ H+ + (R)-5-phosphomevalonate + ADP in the cytosol. ATP:(R)-mevalonate 5-phosphotransferase, encoded by P_lacustris_contig1195_1462_1.
- 3-methylbut-3-en-1-yl phosphate + ATP ⇌ 3-methylbut-3-en-1-yl diphosphate + ADP in the cytosol. ATP:isopentenyl phosphate phosphotransferase, encoded by P_lacustris_contig588_12360_1.
- 3-methylbut-3-en-1-yl diphosphate ⇌ prenyl diphosphate in the cytosol. Isopentenyl-diphosphate delta3-delta2-isomerase, encoded by (P_lacustris_contig917_15618_1) or (P_lacustris_contig590_12404_1) or (P_lacustris_contig895_15417_1).

Genes: P_lacustris_contig1212_1601_1, P_lacustris_contig224_6655_1, P_lacustris_contig208_6056_1, P_lacustris_contig43_10419_1, P_lacustris_contig1882_5181_1, P_lacustris_contig461_10835_1, P_lacustris_contig118_1358_1, P_lacustris_contig79_14474_1, P_lacustris_contig839_14925_1, P_lacustris_contig896_15425_1, P_lacustris_contig1597_3851_1, P_lacustris_contig108_675_1, P_lacustris_contig1578_3768_1, P_lacustris_contig631_12874_1, P_lacustris_contig917_15618_1, P_lacustris_contig590_12404_1, P_lacustris_contig895_15417_1, P_lacustris_contig1195_1462_1, P_lacustris_contig588_12360_1

Subsystem: mevalonate pathway II (archaea)